Organism: Linum usitatissimum
Source: FlaxCyc enzyme list, placed on PMN pathways by enzyme name (computationally predicted pathway/genome database)

Reaction steps:
1. L-dopachrome => 5,6-dihydroxyindole-2-carboxylate (EC 5.3.3.12)
   enzyme: L-dopachrome tautomerase, encoded by LUS10014233.G, LUS10000344.G, LUS10034783.G, LUS10022681.G, LUS10033324.G, LUS10012222.G, LUS10012223.G
2. 5,6-dihydroxyindole-2-carboxylate + dioxygen + a reduced two electron carrier => indole-5,6-quinone-2-carboxylate + 2 H2O + an oxidized electron carrier
   no enzyme is linked to this step in the database
3. H+ + L-dopachrome => 5,6-dihydroxyindole + CO2 (spontaneous)
4. 5,6-dihydroxyindole + dioxygen + a reduced two electron carrier => indole-5,6-quinone + 2 H2O + an oxidized electron carrier
   no enzyme is linked to this step in the database
5. indole-5,6-quinone + indole-5,6-quinone-2-carboxylate + 5,6-dihydroxyindole-2-carboxylate + 5,6-dihydroxyindole => melanochrome
   no enzyme is linked to this step in the database
   follows step 2
6. n melanochrome => eumelanin
   no enzyme is linked to this step in the database

Genes (7): LUS10014233.G, LUS10000344.G, LUS10034783.G, LUS10022681.G, LUS10033324.G, LUS10012222.G, LUS10012223.G

The pathway described above is: eumelanin biosynthesis

Identifier: PWY-6498
Synonyms: melanochrome biosynthesis; melanogenesis
Pathway class: Other Biosynthesis
Evidence in the reference record: computational

Summary (from the reference record of this pathway):
Summary from MetaCyc:

Eumelanin is a common type of melanin pigment, which is found in hair and skin. There are two types of eumelanin, black and brown, which differ by their pattern of polymer bonds. A small amount of black eumelanin in the absence of other pigments causes grey hair, while a small amount of brown eumelanin in the absence of other pigments causes yellow (blond) color hair.

Spectroscopic studies of the biosynthesis of eumelanin showed that it takes place in three chromophoric phases. The first phase corresponds to the formation of the red pigment L-dopachrome (λmax 475 nm) (see L-dopa and L-dopachrome biosynthesis). The second phase corresponds to a purple intermediate, which was designated melanochrome, with a broad absorption maximum at 540 nm, and the third phase is characterized by a general absorption due to eumelanin.

The oxidation of L-dopachrome to melanochrome occurs spontaneously in vitro but has been shown to be under enzymatic control in vivo. L-dopachrome is converted into two compounds - a spontaneous decarboxylation to 5,6-dihydroxyindole, and an enzymatic tautomerization to 5,6-dihydroxyindole-2-carboxylate [PMID 4031539]. Both of these products are then oxidized to quinones, which are polymerized to form melanochrome and eventually eumelanin.

In vertebrates, the pathway involves the activities of three related proteins, all members of the tyrosinase gene family: tyrosinase (HS01248), tyrosinase-related protein 1 (G-11989) and tyrosinase-related protein 2 (G-11991).

The enzymatic activities of tyrosinase and tyrosinase-related protein 2 (L-dopachrome tautomerase) are well established. Tyrosinase is the initial, rate-limiting enzyme of melanogenesis, catalyzing the first two steps from L-tyrosine via L-dopa to dopaquinone, which goes through a series of spontaneous reactions yielding L-dopachrome (see L-dopa and L-dopachrome biosynthesis). Subsequently, the G-11991-encoded L-dopachrome tautomerase converts L-dopachrome into 5,6-dihydroxyindole-2-carboxylate (DHICA).

The role of the third family member, G-11989, is less clear. Despite its structural similarity to Tyr and Dct, the enzymatic function of Tyrp1 is controversial and might be species-specific [PMID 11775055]. A MONOMER-15620 (DHICA oxidase) activity has been demonstrated for the murine G-11989 protein [PMID 8027058, 7813420, 7855068], but in humans HS01248 and not TYRP1 performs this function [PMID 9758418, 11171088]. As Tyr and Tyrp1 are part of the ‘melanogenic complex’ and are known to form heterodimers, it is possible that the main function of human Tyrp1 is to stabilize tyrosinase [PMID 7787879, 9822646, 18042623].

The two products of L-dopachrome oxidation, indole-5,6-quinone and indole-5,6-quinone-2-carboxylate, polymerize to form a mixture of different dimers and trimers, known under the name melanochrome. The polymerization can be induced by the presence of certain metal ions such as Ni2+ or Zn2+, but could also be catalyzed enzymatically by tyrosinase or by peroxidases. Different routes were shown to result in the formation of different compounds. For example, studies using 5,6-dihydroxyindole as substrate found that the predominant product was the 2-2'-linked dimer 2-(5,6-dihydroxy-1H-indol-2-yl)-1H-indole-5,6-diol when metal ions were added, but the 2-4'-linked dimer 2-(5,6-dihydroxy-1H-indol-4-yl)-1H-indole-5,6-diol when tyrosinase was added. When peroxidase was added to the reaction, the 2-4'-linked dimer was still formed, but a third product, the 2-7'-linked dimer 2-(5,6-dihydroxy-1H-indol-7-yl)-1H-indole-5,6-diol was also present. Similarly, when indole-5,6-quinone-2-carboxylate was used as substrate, the predominant product was the 4-4'-linked dimer 4-(2-carboxylato-5,6-dihydroxy-1H-indol-4-yl)-5,6-dihydroxy-1H-indole-2-carboxylate when metal ions were added, but the 4-7'-linked dimer 7-(2-carboxylato-5,6-dihydroxy-1H-indol-4-yl)-5,6-dihydroxy-1H-indole-2-carboxylate when tyrosinase was added.

Defects in TYR result in various forms of albinism. Mutations in TYRP1 in mice result in brown fur, but mutations in the human gene result in a form of oculocutaneous albinism (OCA3).
